AGORA2 Bacillus infantis NRRL B 14911, a genome-scale metabolic model of Bacillus infantis NRRL B 14911: subsystems with one or two reactions

Ascorbate and aldarate metabolism
- 2-Dehydro-3-deoxy-L-pentonate -> 2,5-Dioxopentanoate + H2O in the cytosol. 2-Dehydro-3-deoxy-L-arabinonate hydro-lyase (EC 4.2.1.43), encoded by g.210869.CDS.2517.
- D-Galactarate -> 5-Dehydro-4-deoxy-D-glucarate + H2O in the cytosol. galactarate dehydratase (EC 4.2.1.42), encoded by g.210869.CDS.2319.

Benzoate degradation
- 2-Hydroxymuconate <-> 4-Oxalocrotonate in the cytosol. 4-oxalocrotonate tautomerase (EC 5.3.2.6), encoded by g.210869.CDS.4779.
- 5-Oxo-4,5-dihydrofuran-2-acetate + H2O -> 3-Oxoadipate + H+ in the cytosol. 3-oxoadipate enol-lactone hydrolase (EC 3.1.1.24), encoded by g.210869.CDS.4178.

Methane metabolism
- formaldehyde + D-ribulose 5-phosphate(2-) <-> D-arabino-6-Phospho-hex-3-ulose in the cytosol. D-arabino-3-Hexulose 6-phosphate formaldehyde-lyase (EC 4.1.2.43), encoded by g.210869.CDS.4032 or g.210869.CDS.4227.
- D-arabino-6-Phospho-hex-3-ulose <-> D-Fructose 6-phosphate in the cytosol. 6-phospho-3-hexuloisomerase (EC 5.3.1.27), encoded by (g.210869.CDS.4163 or g.210869.CDS.4345) or g.210869.CDS.1850.

Others
- NG,NG-Dimethyl-L-arginine + H2O <-> L-citrulline + Dimethylamine in the cytosol. NG,NG-Dimethyl-L-arginine dimethylamidohydrolase (EC 3.5.3.18), encoded by g.210869.CDS.1982.
- H2O + Peptide-L-methionine + Oxidized thioredoxin <-> Peptide-L-methionine (R)-S-oxide + Reduced thioredoxin in the cytosol. Peptide-methionine thioredoxin-disulfide S-oxidoreductase, encoded by g.210869.CDS.3139.

Nucleotide sugar metabolism
- dTTP + D-Glucose 1-phosphate + H+ -> dTDP-glucose(2-) + Diphosphate in the cytosol. Glucose-1-Phosphate Thymidylyltransferase (EC 2.7.7.24), encoded by g.210869.CDS.2544.
- dTDP-glucose(2-) -> dTDP-4-dehydro-6-deoxy-alpha-D-glucose(2-) + H2O in the cytosol. DTDPglucose 4, 6-Dehydratase (EC 4.2.1.46), encoded by g.210869.CDS.2319.

tRNA Charging
- L-Glutamyl-tRNA(Glu) + H+ + NADPH -> L-Glutamate 1-semialdehyde + NADP+ + tRNA (Glu) in the cytosol. glutamyl-tRNA reductase (EC 1.2.1.70), encoded by g.210869.CDS.3280.
- ATP + L-glutamate + tRNA (Glu) -> AMP + L-Glutamyl-tRNA(Glu) + Diphosphate in the cytosol. Glutamyl-tRNA synthetase (EC 6.1.1.17), encoded by g.210869.CDS.47.

Miscellaneous
- CO2 + H2O <-> H+ + Bicarbonate in the cytosol. Carboxylic Acid Dissociation (EC 4.2.1.1), encoded by g.210869.CDS.4655.
- Hydrogen peroxide + methanol -> formaldehyde + 2 H2O in the cytosol. Peroxidase (Multiple Substrates) (EC 1.11.1.21, 1.11.1.6, 1.11.1.7), encoded by g.210869.CDS.1915 or g.210869.CDS.3205 or g.210869.CDS.117 or g.210869.CDS.5045 or g.210869.CDS.2412 or g.210869.CDS.3684.

Biosynthesis of siderophore group nonribosomal peptides
- H2O + Isochorismate -> 2,3-Dihydro-2,3-dihydroxybenzoate + Pyruvate in the cytosol. isochorismatase (EC 3.3.2.1), encoded by g.210869.CDS.5143 or g.210869.CDS.536 or g.210869.CDS.1219 or g.210869.CDS.4939 or g.210869.CDS.2049.
- Isochorismate -> Pyruvate + Salicylic acid, o-Hydroxybenzoic acid in the cytosol. Isochorismate pyruvate-lyase (salicylate-forming) (EC 4.1.99.-), encoded by g.210869.CDS.3719.

Squalene and cholesterol synthesis
- Isopentenyl diphosphate <-> Dimethylallyl diphosphate in the cytosol. Isopentenyl-Diphosphate D-Isomerase (EC 5.3.3.2), encoded by g.210869.CDS.3870.
- ATP + (R)-mevalonate -> (R)-5-phosphonatomevalonate(3-) + ADP + H+ in the cytosol. Mevalonate Kinase (ATP) Cytosol, encoded by g.210869.CDS.4803 or g.210869.CDS.4594.

Taurine and hypotaurine metabolism
- L-cysteate(1-) + H+ -> CO2 + Taurine in the cytosol. 3-Sulfoalanine Carboxy-Lyase (EC 4.1.1.15, 4.1.1.29), encoded by g.210869.CDS.324 or g.210869.CDS.1735.

O-glycan degradation
- GT1b + H2O -> N-acetylneuraminate + GD1b in the cytosol. Sialidase, Cytosol (Neu2), encoded by g.210869.CDS.2092 or g.210869.CDS.4884 or g.210869.CDS.4109 or g.210869.CDS.959.

Naphthalene degradation
- 2-Methylnaphthalene + Fumarate -> Naphthyl-2-methyl-succinic acid in the cytosol. Spore photoproduct lyase (EC 4.1.99.-), encoded by g.210869.CDS.3719.
- Naphthyl-2-methyl-succinic acid + Succinyl-CoA <-> Naphthyl-2-methyl-succinyl-CoA + Succinate in the cytosol. Acetyl-CoA:acetoacetyl-CoA transferase, alpha subunit (EC 2.8.3.8) (EC 2.8.3.-), encoded by g.210869.CDS.3200 and g.210869.CDS.3185.

Oxidative phosphorylation
- H2O + Diphosphate -> H+ + 2 phosphate in the cytosol. Inorganic Diphosphatase (EC 3.6.1.1), encoded by g.210869.CDS.3934 or g.210869.CDS.4577.

Vitamin A metabolism
- NAD+ + All-trans-Retinol <-> H+ + NADH + All-trans-Retinal in the cytosol. Retinol Dehydrogenase (All-Trans) (EC 1.1.1.1, 1.1.1.105), encoded by g.210869.CDS.1892 or g.210869.CDS.4540.

Lipoate metabolism
- ATP + Lipoate <-> lipoyl-AMP(1-) + Diphosphate in the cytosol. RE1944 (EC 2.3.1.65), encoded by g.210869.CDS.4411 or g.210869.CDS.3591 or g.210869.CDS.944.

Carbon fixation in photosynthetic organisms
- H2O + Sedoheptulose 1,7-bisphosphate -> phosphate + Sedoheptulose 7-phosphate in the cytosol. Sedoheptulose 1,7-bisphosphate 1-phosphohydrolase, encoded by g.210869.CDS.3903 or g.210869.CDS.3273.

Bile acid synthesis
- NAD+ + 5beta-cholestane-3alpha,7alpha,26-triol <-> H+ + NADH + 3alpha,7alpha-dihydroxy-5beta-cholestan-26-al in the cytosol. Alcohol Dehydrogenase Bile Acid Biosynthesis, encoded by g.210869.CDS.4540 or g.210869.CDS.1892.